# Secondary metabolism > betaines > glycinebetaine biosynthesis > choline monooxygenase

Organism: Oryza alta
Source: MapMan bin assignment (PLAZA 5.0)

Genes assigned to this bin (3):
- GWHGAZTO073530
- GWHGAZTO073531
- GWHGAZTO089097

Identifier: 9.3.1.1
Parent bin: Secondary metabolism > betaines > glycinebetaine biosynthesis
